Adenosylcobalamin biosynthesis in Jeotgalibaca ciconiae

Class: Cofactor biosynthesis. Proteins placed by automatic annotation (unreviewed entries).

Sub-pathway: adenosylcobalamin from cob(II)yrinate a,c-diamide
Step 2 of 7: corrinoid adenosyltransferase (EC 2.5.1.17). Genes: EJN90_04315 (A0A3Q9BLU6)
  2 cob(II)alamin + reduced [electron-transfer flavoprotein] + 2 ATP = 2 adenosylcob(III)alamin + 2 triphosphate + oxidized [electron-transfer flavoprotein] + 3 H(+) [RHEA:28671]
  2 cob(II)yrinate a,c diamide + reduced [electron-transfer flavoprotein] + 2 ATP = 2 adenosylcob(III)yrinate a,c-diamide + 2 triphosphate + oxidized [electron-transfer flavoprotein] + 3 H(+) [RHEA:11528]
